# Epoxide hydratase 2 (Bifunctional epoxide hydrolase 2, Ephx2, UniProt P34914)

Organism: Mus musculus
EC: 3.3.2.10; 3.1.3.76
Copies in the complex: 2

## Function
Bifunctional enzyme. The C-terminal domain has epoxide hydrolase activity and acts on epoxides (alkene oxides, oxiranes) and arene oxides. Plays a role in xenobiotic metabolism by degrading potentially toxic epoxides. Also determines steady-state levels of physiological mediators. The N-terminal domain has lipid phosphatase activity, with the highest activity towards threo-9,10-phosphonooxy-hydroxy-octadecanoic acid, followed by erythro-9,10-phosphonooxy-hydroxy-octadecanoic acid, 12-phosphonooxy-octadec-9Z-enoic acid and 12-phosphonooxy-octadec-9E-enoic acid.

## Reactions catalysed
14,15-Epoxy-5,8,11-eicosatrienoic acid + Water => 14,15-DiHETrE
11,12-Epoxyeicosatrienoic acid + Water => 11,12-DiHETrE
8,9-Epoxyeicosatrienoic acid + Water => 8,9-DiHETrE
5,6-Epoxy-8,11,14-eicosatrienoic acid + Water => 5,6-DHET